# Cell cycle organisation > cytokinesis > preprophase microtubule organization > TON1-TRM-PP2A (TTP) preprophase band formation complex

Organism: Actinidia chinensis
Source: MapMan bin assignment (PLAZA 5.0)

Cell cycle organisation > cytokinesis > preprophase microtubule organization > TON1-TRM-PP2A (TTP) preprophase band formation complex > component TON1 (2):
- Actinidia13840
- Actinidia29191

Cell cycle organisation > cytokinesis > preprophase microtubule organization > TON1-TRM-PP2A (TTP) preprophase band formation complex > component TRM (7):
Actinidia04816 Actinidia16134 Actinidia17589 Actinidia18984 Actinidia26255 Actinidia35042 Actinidia36250

Cell cycle organisation > cytokinesis > preprophase microtubule organization > TON1-TRM-PP2A (TTP) preprophase band formation complex > catalytic component PP2A-phosphatase (8):
Actinidia04108 Actinidia05838 Actinidia06850 Actinidia16261 Actinidia19845 Actinidia30426 Actinidia31718 Actinidia39358

Cell cycle organisation > cytokinesis > preprophase microtubule organization > TON1-TRM-PP2A (TTP) preprophase band formation complex > scaffolding component PP2A-phosphatase (5):
Actinidia16634, Actinidia02551, Actinidia14869, Actinidia16635, Actinidia39822

Cell cycle organisation > cytokinesis > preprophase microtubule organization > TON1-TRM-PP2A (TTP) preprophase band formation complex > PP2A-phosphatase regulatory component TON2/FASS (2):
- Actinidia01943
- Actinidia40243

Identifier: 13.4.1.2
Parent bin: Cell cycle organisation > cytokinesis > preprophase microtubule organization
Child terms with annotated genes: Cell cycle organisation > cytokinesis > preprophase microtubule organization > TON1-TRM-PP2A (TTP) preprophase band formation complex > component TON1 (2); Cell cycle organisation > cytokinesis > preprophase microtubule organization > TON1-TRM-PP2A (TTP) preprophase band formation complex > component TRM (7); Cell cycle organisation > cytokinesis > preprophase microtubule organization > TON1-TRM-PP2A (TTP) preprophase band formation complex > catalytic component PP2A-phosphatase (8); Cell cycle organisation > cytokinesis > preprophase microtubule organization > TON1-TRM-PP2A (TTP) preprophase band formation complex > scaffolding component PP2A-phosphatase (5); Cell cycle organisation > cytokinesis > preprophase microtubule organization > TON1-TRM-PP2A (TTP) preprophase band formation complex > PP2A-phosphatase regulatory component TON2/FASS (2)
